Pathway: Teichoic acid biosynthesis - Stanieria cyanosphaera
KEGG pathway scs00552
Organism: Stanieria cyanosphaera (Prokaryotes > Bacteria > Cyanobacteriota > Stanieria)
Projected from a reference pathway through KEGG orthologs, so not all of it need apply to this organism.
Class: Metabolism > Glycan biosynthesis and metabolism

Teichoic acids (TAs) are a class of cell surface glycopolymers found in the cell wall of Gram-positive bacteria. They are anionic polymers consisting of glycerol phosphate (GroP) or ribitol phosphate (RboP) repeat units linked by phosphodiester bonds. There are two types of teichoic acids: wall teichoic acid (WTA), which is attached to peptidoglycan by a disaccharide linkage unit, and lipoteichoic acid (LTA), which is attached to the plasma membrane by the Glc-DAG anchor. The repat units of both WTA and LTA may further be modified by glycosyl residues and/or D-alanine esters, generating structural variations.

## Reactions
- di-trans,poly-cis-Undecaprenyl diphosphate => di-trans,poly-cis-Undecaprenyl phosphate. di-trans,poly-cis-Undecaprenyl diphosphate + H2O <=> di-trans,poly-cis-Undecaprenyl phosphate + Orthophosphate (R05627, EC 3.6.1.27). Catalysed by undecaprenyl-diphosphatase: Sta7437_3079.
- UDP-N-acetyl-D-glucosamine + di-trans,poly-cis-Undecaprenyl phosphate => N-Acetyl-alpha-D-glucosaminyl-diphospho-ditrans,octacis-undecaprenol. UDP-N-acetyl-D-glucosamine + di-trans,poly-cis-Undecaprenyl phosphate <=> N-Acetyl-alpha-D-glucosaminyl-diphospho-ditrans,octacis-undecaprenol + UMP (R12859, EC 2.7.8.33). Catalysed by UDP-GlcNAc:undecaprenyl-phosphate/decaprenyl-phosphate GlcNAc-1-phosphate transferase: Sta7437_3596.
- N-Acetyl-alpha-D-glucosaminyl-diphospho-ditrans,octacis-undecaprenol + UDP-N-acetyl-D-mannosamine => N-Acetyl-beta-D-mannosaminyl-(1->4)-N-acetyl-alpha-D-glucosaminyl-diphospho-ditrans,octacis-undecaprenol. UDP-N-acetyl-D-mannosamine + N-Acetyl-alpha-D-glucosaminyl-diphospho-ditrans,octacis-undecaprenol <=> N-Acetyl-beta-D-mannosaminyl-(1->4)-N-acetyl-alpha-D-glucosaminyl-diphospho-ditrans,octacis-undecaprenol + UDP (R06129, EC 2.4.1.187). Catalysed by N-acetylglucosaminyldiphosphoundecaprenol N-acetyl-beta-D-mannosaminyltransferase: Sta7437_1314, Sta7437_1464, Sta7437_4239.

## Other genes on the map
- Sta7437_3892: transcriptional attenuator, LytR family [K01005; EC 2.7.8.-]
- Sta7437_3816: transcriptional attenuator, LytR family [K01005; EC 2.7.8.-]
